Glycine biosynthesis in Pedococcus cremeus

Class: Amino-acid biosynthesis. Proteins placed by automatic annotation (unreviewed entries).

Sub-pathway: glycine from L-serine
Step 1 of 1: glycine hydroxymethyltransferase (EC 2.1.2.1). Genes: glyA (SAMN05216199_0968, A0A1H9RFX3)
  (6R)-5,10-methylene-5,6,7,8-tetrahydrofolate + glycine + H2O = (6S)-5,6,7,8-tetrahydrofolate + L-serine [RHEA:15481]
